L-proline biosynthesis in Botrytis hyacinthi

Class: Amino-acid biosynthesis. Proteins placed by automatic annotation (unreviewed entries).

Sub-pathway: L-glutamate 5-semialdehyde from L-glutamate
Step 2 of 2: glutamate-5-semialdehyde dehydrogenase (EC 1.2.1.41). Genes: BHYA_0097g00120 (A0A4Z1GLB2)
  L-glutamate 5-semialdehyde + phosphate + NADP(+) = L-glutamyl 5-phosphate + NADPH + H(+) [RHEA:19541]

Sub-pathway: L-glutamate 5-semialdehyde from L-ornithine
Step 1 of 1: ornithine aminotransferase (EC 2.6.1.13). Genes: BHYA_0135g00170 (A0A4Z1GNK0)
  a 2-oxocarboxylate + L-ornithine = L-glutamate 5-semialdehyde + an L-alpha-amino acid [RHEA:13877]

Sub-pathway: L-proline from L-glutamate 5-semialdehyde
Step 1 of 1: pyrroline-5-carboxylate reductase (EC 1.5.1.2). Genes: BHYA_0070g00450 (A0A4Z1GP09)
  L-proline + NADP(+) = (S)-1-pyrroline-5-carboxylate + NADPH + 2 H(+) [RHEA:14109]
